Benzoate degradation - Corynebacterium appendicis
KEGG pathway capp00362
Organism: Corynebacterium appendicis (Prokaryotes > Bacteria > Actinomycetota > Corynebacterium)
The steps and any description are KEGG's general ones. This genome's genes are matched to them by orthology.
Class: Metabolism > Xenobiotics biodegradation and metabolism

Reactions:
  2-Oxo-2,3-dihydrofuran-5-acetate => 3-Oxoadipate. 2-Oxo-2,3-dihydrofuran-5-acetate + H2O <=> 3-Oxoadipate (R02991, EC 3.1.1.24). Catalysed by 3-oxoadipate enol-lactonase: catD (CAPP_08945).
  3-Hydroxypimeloyl-CoA => 3-Oxopimeloyl-CoA. 3-Hydroxypimeloyl-CoA + NAD+ <=> 3-Oxopimeloyl-CoA + NADH + H+ (R05305, EC 1.1.1.35). Catalysed by 3-hydroxyacyl-CoA dehydrogenase: fadN (CAPP_08905).
  Glutaryl-CoA => Crotonoyl-CoA. Glutaryl-CoA + Electron-transferring flavoprotein <=> Crotonoyl-CoA + Reduced electron-transferring flavoprotein + CO2 (R02488, EC 1.3.8.6). Catalysed by glutaryl-CoA dehydrogenase: mmgC (CAPP_08890), acdA (CAPP_08895).
  Acetoacetyl-CoA => Acetyl-CoA. 2 Acetyl-CoA <=> CoA + Acetoacetyl-CoA (R00238, EC 2.3.1.9). Catalysed by acetyl-CoA C-acetyltransferase: fadI (CAPP_08130), bktB (CAPP_08910).
